phaeogem Pelvetia canaliculata: L-glutamate degradation V (via hydroxyglutarate)
Organism: Pelvetia canaliculata
4 reactions and 33 genes.

- 2 acetyl-CoA <=> acetoacetyl-CoA + CoA in the cytosol. acetyl-CoA C-acetyltransferase, encoded by (P_canaliculata_contig11800_2319_1) or (P_canaliculata_contig5434_18383_1) or (P_canaliculata_contig3065_13676_1) or (P_canaliculata_contig487_17462_1 and P_canaliculata_contig357_14864_1) or (P_canaliculata_contig4_15759_1) or (P_canaliculata_contig3559_14839_1) or (P_canaliculata_contig18452_9314_1) or (P_canaliculata_contig18765_9442_1) or (P_canaliculata_contig3982_15700_1).
- (S)-3-hydroxybutanoyl-CoA + NAD+ <=> acetoacetyl-CoA + NADH + H+ in the cytosol. 3-hydroxyacyl-CoA dehydrogenase, encoded by (P_canaliculata_contig5434_18383_1) or (P_canaliculata_contig15545_6922_1) or (P_canaliculata_contig8_21691_1) or (P_canaliculata_contig5205_18058_1) or (P_canaliculata_contig18765_9442_1) or (P_canaliculata_contig6412_19792_1) or (P_canaliculata_contig19797_9925_1) or (P_canaliculata_contig212_10535_1 and P_canaliculata_contig3982_15697_1) or (P_canaliculata_contig203_10183_1) or (P_canaliculata_contig5745_18824_1) or (P_canaliculata_contig3383_14464_1) or (P_canaliculata_contig2751_12724_1) or (P_canaliculata_contig42727_16341_1).
- H2O + L-glutamate + NAD+ <=> H+ + 2-oxoglutarate + ammonium + NADH in the cytosol. L-Glutamate:NAD+ oxidoreductase (deaminating), encoded by (P_canaliculata_contig176_8907_1) or (P_canaliculata_contig5882_19047_1) or (P_canaliculata_contig46730_17124_1).
- (R)-2-hydroxyglutarate + NAD+ <=> 2-oxoglutarate + NADH + H+ in the cytosol. KETOGLUTREDUCT-RXN, encoded by (P_canaliculata_contig2234_10953_1) or (P_canaliculata_contig2007_10082_1) or (P_canaliculata_contig1804_9150_1) or (P_canaliculata_contig95875_23611_1) or (P_canaliculata_contig1804_9150_1 and P_canaliculata_contig95875_23611_1) or (P_canaliculata_contig5962_19169_1 and P_canaliculata_contig11749_2268_1) or (P_canaliculata_contig77_21337_1) or (P_canaliculata_contig120260_2633_1).